L-arginine degradation via ADI pathway in Lactococcus termiticola

Class: Amino-acid degradation. Proteins placed by automatic annotation (unreviewed entries).

Sub-pathway: carbamoyl phosphate from L-arginine
Step 1 of 2: arginine deiminase (EC 3.5.3.6). Genes: arcA (NtB2_01686, A0A2R5HHM0)
  L-arginine + H2O = L-citrulline + NH4(+) [RHEA:19597]
